Organism: Mus musculus (translated from human by orthology)

Regulation collected from pathway and interaction resources:
1. Crk activates [this gene product] [Adhesome, BioGRID, HPRD, NetPath, SPIKE, Wang; PMID 10592173, 20697350, 8879209, 9162067, 9295052, 9366405, 9497377]
2. Aurka (Aurora kinase A) activates [this gene product] [PhosphoSite, REACH, RLIMS-P, SIGNOR, Sparser, iPTMnet; PMID 16184168, 19539609, 19937461, 20825672, 23539442, 25817040]
3. Crkl (Crk-like protein) activates [this gene product] [Adhesome, HPRD, NetPath, SPIKE, Wang; PMID 10592173, 9020138, 9162067, 9405482, 9498705, 9820532]
4. Ptk2 (Focal adhesion kinase 1) acts on [this gene product] [Adhesome, HPRD, Lit-BM-17, PhosphoPoint, SPIKE, Wang; PMID 10455189, 10592173, 8668148, 8879209, 9497377, 9233773]
5. Abl1 (Tyrosine-protein kinase ABL1) activates [this gene product] [Adhesome, HPRD, PhosphoPoint, SPIKE, SignaLink3, Wang; PMID 8668148, 8879209, 20841568, 23331499]
6. Ptpn11 (Tyrosine-protein phosphatase non-receptor type 11) inhibits [this gene product] [Adhesome, HPRD, SIGNOR; PMID 8879209, 19275884]
7. Axl (Tyrosine-protein kinase receptor UFO) activates [this gene product] [SIGNOR; PMID 32681075]
8. Csnk1d (Casein kinase I isoform delta) acts on [this gene product] [PhosphoSite; PMID 29191835]
9. Fyn (Tyrosine-protein kinase Fyn) acts on [this gene product] [Adhesome, HPRD, PhosphoPoint; PMID 9360983]
10. Lck (Proto-oncogene tyrosine-protein kinase LCK) acts on [this gene product] [HPRD, PhosphoPoint; PMID 8879209]
11. Lyn (Tyrosine-protein kinase Lyn) activates [this gene product] [Adhesome, HPRD, NetPath, PhosphoPoint, SPIKE, Wang; PMID 9020138]
12. Ppp2ca (Serine/threonine-protein phosphatase 2A catalytic subunit alpha isoform) inhibits [this gene product] [Adhesome, Wang; PMID 16352661]
13. Ptk2b (Protein-tyrosine kinase 2-beta) acts on [this gene product] [Adhesome, HPRD, NetPath, PhosphoPoint; PMID 9020138]
14. Ptpn12 (Tyrosine-protein phosphatase non-receptor type 12) inhibits [this gene product] [Adhesome, HPRD, Wang; PMID 9748319]
15. Signalling regulators without a cited paper, each activates [this gene product]: Cyren, Litaf, Tgfb1 [Wang]
16. Ar (Androgen receptor) regulates transcription of [this gene product] [HTRIdb, ReMap, RegNetwork, TRED, DoRothEA confidence B; PMID 20610535]
17. Foxc1 (Forkhead box protein C1) induces transcription of [this gene product] [ExTRI, NTNU.Curated; PMID 22911555]
18. Foxp3 (Forkhead box protein P3) regulates transcription of [this gene product] [HTRIdb; PMID 20554955]
19. Hif1a (Hypoxia-inducible factor 1-alpha) induces transcription of [this gene product] [ExTRI, GEREDB, NTNU.Curated; PMID 20442290]
20. Pax5 (Paired box protein Pax-5) induces transcription of [this gene product] [ExTRI, NTNU.Curated, ReMap, DoRothEA confidence D; PMID 21552207]
21. Binding partners, no direction known: Banp [HuRI, IntAct; PMID 21516116, 25416956]; Bcar1 [Adhesome, HPRD, Wang; PMID 10502414, 8668148, 9020138, 9366405]; Bcar3 [Adhesome, HINT, HPRD, IntAct, Wang; PMID 12517963, 33961781, 25416956]; Fzr1 [BioGRID, HINT; PMID 23539442, 15144564]; Id2 [HPRD, Lit-BM-17; PMID 10502414]; Itch [DOMINO, HPRD, Lit-BM-17, SPIKE; PMID 15051726]; Nab2 [HuRI, IntAct; PMID 21516116, 25416956]; [this gene product] [HINT, HPRD, Lit-BM-17, NetPath; PMID 10502414, 8668148, 11782456, 11827972, 9820532, 9020138, 9497377]; Pram1 [HuRI, IntAct; PMID 32296183]; Rapgef1 [Adhesome, HPRD, NetPath, SPIKE, Wang; PMID 9497377, 9498705]; Smad1 [HPRD, Lit-BM-17, SPIKE; PMID 11118211, 15231748]; Smad3 [HINT, HPRD, Lit-BM-17; PMID 11118211, 15051726, 15144564, 22609948]; Trip6 [Adhesome, HINT, HPRD, InnateDB, Lit-BM-17, Wang; PMID 11782456, 16624523]; Zyx [Adhesome, HPRD, Wang; PMID 11782456]

Target: Nedd9
Identifier: A0A0R4J212